One subsystem of EMBL GEMs Staphylococcus auricularis DSM 20609, a genome-scale metabolic model of Staphylococcus auricularis DSM 20609: 4 reactions and 2 genes.
The model file names no subsystems; reactions are grouped by the subsystem or pathway that their identifiers have in BiGG, VMH, KEGG or MetaCyc, so a group may be only a fragment of its pathway.

1. L-alanine dehydrogenase, EC 1.4.1.1
   L-Alanine + H2O + NAD+ → H+ + NADH + Ammonium + Pyruvate  (cytosol)
   Genes: ald [WP_059107154_1]

2. Pyridoxal-5-phosphate synthase
   Glyceraldehyde 3-phosphate + L-Glutamine + Alpha-D-Ribose 5-phosphate → L-Glutamate + H+ + 3 H2O + Phosphate + Pyridoxal 5'-phosphate  (cytosol)

3. Ornithine transacetylase, EC 2.3.1.35
   N2-Acetyl-L-ornithine + L-Glutamate ⇌ N-Acetyl-L-glutamate + Ornithine  (cytosol)
   Genes: I6G39_RS01810 [WP_059107365_1]

4. Phosphoserine:homoserine phosphotransferase
   L-Homoserine + O-Phospho-L-serine → O-Phospho-L-homoserine + L-Serine  (cytosol)

Subsystem: Amino Acid Metabolism